Organism: Spirodela polyrhiza
Source: MapMan bin assignment (PLAZA 5.0)

Genes assigned to this bin (1):
- Spipo15G0048300

MapMan bin: Multi-process regulation > ppGpp (hyperphosphorylated guanylate) signalling > bifunctional ppGpp synthetase and hydrolase (RSH)
Identifier: 27.13.2
Parent bin: Multi-process regulation > ppGpp (hyperphosphorylated guanylate) signalling
